One subsystem of EMBL GEMs Pseudoalteromonas atlantica T6c, a genome-scale metabolic model of Pseudoalteromonas atlantica T6c: 11 reactions and 16 genes.
The model file names no subsystems; reactions are grouped by the subsystem or pathway that their identifiers have in BiGG, VMH, KEGG or MetaCyc, so a group may be only a fragment of its pathway.

1. Fumarate reductase, EC 1.3.99.1
   2-Demethylmenaquinol 8 + Fumarate -> 2-Demethylmenaquinone 8 + Succinate  (cytosol)

2. Succinyl-CoA synthetase (ADP-forming), EC 6.2.1.5
   ATP + CoA + Succinate <-> ADP + Phosphate + Succinyl-CoA  (cytosol)
   Genes: WP_011574621.1 and WP_011574622.1

3. Fumarase, EC 4.2.1.2
   Fumarate + H2O <-> L-Malate  (cytosol)
   Genes: WP_006994101.1 or WP_041714397.1

4. Malate dehydrogenase, EC 1.1.1.37
   L-Malate + NAD+ <-> H+ + NADH + Oxaloacetate  (cytosol)
   Genes: WP_006992742.1

5. Citrate synthase, EC 2.3.3.3
   Acetyl-CoA + H2O + Oxaloacetate -> Citrate + CoA + H+  (cytosol)
   Genes: WP_011574615.1

6. Aconitase, EC 4.2.1.3
   Citrate <-> Isocitrate  (cytosol)
   Genes: WP_011574134.1 or WP_011576163.1

7. Aconitase (half-reaction B, Isocitrate hydro-lyase), EC 4.2.1.3
   Cis-Aconitate + H2O <-> Isocitrate  (cytosol)
   Genes: WP_011574134.1 or WP_011576163.1

8. Isocitrate dehydrogenase (NADP), EC 1.1.1.42
   Isocitrate + NADP+ <-> 2-Oxoglutarate + CO2 + NADPH  (cytosol)
   Genes: WP_011575171.1

9. 2-Oxogluterate dehydrogenase, EC 2.3.1.61
   2-Oxoglutarate + CoA + NAD+ -> CO2 + NADH + Succinyl-CoA  (cytosol)
   Genes: WP_011574619.1 and WP_011574620.1 and WP_011576088.1

10. Aconitase (half-reaction A, Citrate hydro-lyase), EC 4.2.1.3
   Citrate <-> Cis-Aconitate + H2O  (cytosol)
   Genes: WP_011574134.1 or WP_011576163.1

11. Succinate dehydrogenase, EC 1.3.5.1
   FADH2 + Fumarate -> FAD + Succinate  (cytosol)
   Genes: WP_006993808.1 and WP_011574616.1 and WP_011574617.1 and WP_011574618.1

Genes: WP_011574134.1, WP_011576163.1, WP_011574619.1, WP_011574620.1, WP_011576088.1, WP_011574615.1, WP_006994101.1, WP_041714397.1, WP_011575171.1, WP_006992742.1, WP_006993808.1, WP_011574616.1, WP_011574617.1, WP_011574618.1, WP_011574621.1, WP_011574622.1

Subsystem: Citric Acid Cycle